# Vesicle trafficking > post-Golgi trafficking > coat protein recruiting > ARF-GTPase guanyl-nucleotide exchange

Organism: Fragaria vesca
Source: MapMan bin assignment (PLAZA 5.0)

Vesicle trafficking > post-Golgi trafficking > coat protein recruiting > ARF-GTPase guanyl-nucleotide exchange > ARF-GEF factor (GBF) (4):
FvH4_1g05140, FvH4_7g07780, FvH4_7g22980, FvH4_7g22990

Vesicle trafficking > post-Golgi trafficking > coat protein recruiting > ARF-GTPase guanyl-nucleotide exchange > ARF-GEF factor (BIG) (3):
FvH4_2g17050, FvH4_1g09670, FvH4_7g12020

Identifier: 22.3.2.2
Parent bin: Vesicle trafficking > post-Golgi trafficking > coat protein recruiting
Child terms with annotated genes: Vesicle trafficking > post-Golgi trafficking > coat protein recruiting > ARF-GTPase guanyl-nucleotide exchange > ARF-GEF factor (GBF) (4); Vesicle trafficking > post-Golgi trafficking > coat protein recruiting > ARF-GTPase guanyl-nucleotide exchange > ARF-GEF factor (BIG) (3)
